Organism: Homo sapiens

Components:
1. GGCT (Gamma-glutamylcyclotransferase, UniProt O75223)
2. GLUL (Glutamine synthetase, UniProt P15104)
3. S100A11 (Protein S100-A11, UniProt P31949)
4. TRIM25 (E3 ubiquitin/ISG15 ligase TRIM25, UniProt Q14258)
5. BPHL (Serine hydrolase BPHL, UniProt Q86WA6)
6. TREX2 (Three prime repair exonuclease 2, UniProt Q9BQ50)

hu.MAP: huMAP3_05804.1
Evidence: machine learning method evidence used in automatic assertion (ECO:0008004)

Complex: Predicted complex BPHL-GGCT-GLUL-S100A11 and others
Complex Portal accession: CPX-24088